Adenosylcobalamin biosynthesis in Ornithinimicrobium cerasi

Class: Cofactor biosynthesis. Proteins placed by automatic annotation (unreviewed entries).

Sub-pathway: adenosylcobalamin from cob(II)yrinate a,c-diamide
Step 2 of 7: corrinoid adenosyltransferase (EC 2.5.1.17). Genes: SAMN05421879_101813 (A0A285VFN6)
  2 cob(II)alamin + reduced [electron-transfer flavoprotein] + 2 ATP = 2 adenosylcob(III)alamin + 2 triphosphate + oxidized [electron-transfer flavoprotein] + 3 H(+) [RHEA:28671]
  2 cob(II)yrinate a,c diamide + reduced [electron-transfer flavoprotein] + 2 ATP = 2 adenosylcob(III)yrinate a,c-diamide + 2 triphosphate + oxidized [electron-transfer flavoprotein] + 3 H(+) [RHEA:11528]
Step 5 of 7: adenosylcobinamide-phosphate guanylyltransferase (EC 2.7.7.62); adenosylcobinamide kinase (EC 2.7.1.156). Genes: SAMN05421879_101296 (A0A285VF58), SAMN05421879_11823 (A0A285VXC3)
  adenosylcob(III)inamide phosphate + GTP + H(+) = adenosylcob(III)inamide-GDP + diphosphate [RHEA:22712]
  adenosylcob(III)inamide + ATP = adenosylcob(III)inamide phosphate + ADP + H(+) [RHEA:15769]
  adenosylcob(III)inamide + GTP = adenosylcob(III)inamide phosphate + GDP + H(+) [RHEA:15765]
Step 7 of 7: adenosylcobinamide-GDP ribazoletransferase (EC 2.7.8.26). Genes: cobS (SAMN05421879_11827, A0A285VV60)
  alpha-ribazole + adenosylcob(III)inamide-GDP = adenosylcob(III)alamin + GMP + H(+) [RHEA:16049]
  alpha-ribazole 5'-phosphate + adenosylcob(III)inamide-GDP = adenosylcob(III)alamin 5'-phosphate + GMP + H(+) [RHEA:23560]

Not placed at a step:
Other members. Genes: cobD (SAMN05421879_11819, A0A285VV13), cobQ (SAMN05421879_11817, A0A285VV40)
